L-homocysteine biosynthesis in Mesorhizobium denitrificans

Class: Amino-acid biosynthesis. Proteins placed by automatic annotation (unreviewed entries).

Sub-pathway: L-homocysteine from S-adenosyl-L-homocysteine
Step 1 of 1: adenosylhomocysteinase (EC 3.13.2.1). Genes: ahcY (DY251_06255, A0A371XH57)
  S-adenosyl-L-homocysteine + H2O = L-homocysteine + adenosine [RHEA:21708]
